Citrate cycle (TCA cycle) in Tremblaya princeps (strain PCIT)
Subsystem of Path2Models BMID000000140302, a genome-scale metabolic model of Tremblaya princeps (strain PCIT). It holds 7 reactions and 3 genes.
The model assigns no subsystems; reactions are grouped by the KEGG pathway of their KEGG reaction, so a group may be only a fragment of its pathway. Arrows are two-way because the pipeline did not curate directions.

- H(+) + H(+) + pyruvate + Thiamine diphosphate ⇌ CO(2) + 2-Hydroxyethyl-ThPP in the intracellular. pyruvate:thiamin diphosphate acetaldehydetransferase (decarboxylating) (EC 1.2.4.1, 2.2.1.6, 4.1.1.1), encoded by TPPCIT_046.
- H(+) + oxalatosuccinate(3-) ⇌ CO(2) + 2-oxoglutarate in the intracellular. oxalosuccinate carboxy-lyase (2-oxoglutarate-forming) (EC 1.1.1.41, 1.1.1.42, 4.1.1.-), no gene assigned.
- CO(2) + ADP + phosphoenolpyruvate ⇌ ATP + oxaloacetate in the intracellular. ATP:oxaloacetate carboxy-lyase (transphosphorylating;phosphoenolpyruvate-forming) (EC 4.1.1.49), no gene assigned.
- H(+) + NADH(2-) + oxaloacetate ⇌ NAD(+) + (S)-malate in the intracellular. (S)-malate:NAD+ oxidoreductase (EC 1.1.1.299, 1.1.1.37, 1.1.1.38), encoded by TPPCIT_149.
- H2O + fumarate(2-) ⇌ (S)-malate in the intracellular. (S)-malate hydro-lyase (fumarate-forming) (EC 4.2.1.2), no gene assigned.
- H2O + acetyl-CoA(4-) + oxaloacetate ⇌ H(+) + CoA + citrate in the intracellular. acetyl-CoA:oxaloacetate C-acetyltransferase (thioester-hydrolysing) (EC 2.3.3.1, 2.3.3.3, 4.1.3.7), no gene assigned.
- H2O + cis-aconitate(3-) ⇌ citrate in the intracellular. citrate hydro-lyase (cis-aconitate-forming) (EC 4.2.1.3, 4.2.1.4), encoded by MetaCyc_GH7J_1_MONOMER.